Organism: Mediterraneibacter torques. Proteins placed by automatic annotation (unreviewed entries).

Sub-pathway: L-valine from pyruvate
Step 1 of 4: acetolactate synthase (EC 2.2.1.6). Genes: ilvH_1 (RTSSTS7063_00905, A0A174WAR6), ilvG (RTSSTS7063_00568, A0A564SRU5), ilvB (RTSSTS7063_01636, A0A564TTJ6), ilvH_2 (RTSSTS7063_01637, A0A564TTM6)
  2 pyruvate + H(+) = (2S)-2-acetolactate + CO2 [RHEA:25249]
Step 2 of 4: ketol-acid reductoisomerase (NADP(+)) (EC 1.1.1.86); ketol-acid reductoisomerase [NAD(P)(+)] (EC 1.1.1.383). Genes: ilvC (RTSSTS7063_00906, A0A174YKG0)
  (2R)-2,3-dihydroxy-3-methylbutanoate + NADP(+) = (2S)-2-acetolactate + NADPH + H(+) [RHEA:22068]
  (2R,3R)-2,3-dihydroxy-3-methylpentanoate + NADP(+) = (S)-2-ethyl-2-hydroxy-3-oxobutanoate + NADPH + H(+) [RHEA:13493]
Step 3 of 4: dihydroxy-acid dehydratase (EC 4.2.1.9). Genes: ilvD (RTSSTS7063_00567, A0A656CTG9)
  (2R)-2,3-dihydroxy-3-methylbutanoate = 3-methyl-2-oxobutanoate + H2O [RHEA:24809]
  (2R,3R)-2,3-dihydroxy-3-methylpentanoate = (S)-3-methyl-2-oxopentanoate + H2O [RHEA:27694]
Step 4 of 4: branched-chain-amino-acid transaminase (EC 2.6.1.42). Genes: ilvE (RTSSTS7063_02313, A0A174WAG8)
  L-isoleucine + 2-oxoglutarate = (S)-3-methyl-2-oxopentanoate + L-glutamate [RHEA:24801]
  L-leucine + 2-oxoglutarate = 4-methyl-2-oxopentanoate + L-glutamate [RHEA:18321]
  L-valine + 2-oxoglutarate = 3-methyl-2-oxobutanoate + L-glutamate [RHEA:24813]

Pathway: L-valine biosynthesis (amino-acid biosynthesis) in Mediterraneibacter torques.
